Fatty acid beta-oxidation in Acinetobacter rongchengensis

Class: Lipid metabolism. Proteins placed by automatic annotation (unreviewed entries).

Member: enoyl-CoA hydratase (EC 4.2.1.17); 3-hydroxyacyl-CoA dehydrogenase (EC 1.1.1.35); 3-hydroxybutyryl-CoA epimerase (EC 5.1.2.3); Delta(3)-Delta(2)-enoyl-CoA isomerase (EC 5.3.3.8). Genes: fadB (D7V20_14475, A0A3A8EQY4)
  a (3S)-3-hydroxyacyl-CoA = a (2E)-enoyl-CoA + H2O [RHEA:16105]
  a (3S)-3-hydroxyacyl-CoA + NAD(+) = a 3-oxoacyl-CoA + NADH + H(+) [RHEA:22432]
  a 4-saturated-(3S)-3-hydroxyacyl-CoA = a (3E)-enoyl-CoA + H2O [RHEA:20724]
  (3S)-3-hydroxybutanoyl-CoA = (3R)-3-hydroxybutanoyl-CoA [RHEA:21760]
  a (3E)-enoyl-CoA = a 4-saturated (2E)-enoyl-CoA [RHEA:45228]
  a (3Z)-enoyl-CoA = a 4-saturated (2E)-enoyl-CoA [RHEA:45900]
Member: acetyl-CoA C-acyltransferase (EC 2.3.1.16). Genes: fadA (D7V20_14480, A0A3A8F0L1)
  an acyl-CoA + acetyl-CoA = a 3-oxoacyl-CoA + CoA [RHEA:21564]
Member: 3-hydroxyacyl-CoA dehydrogenase (EC 1.1.1.35). Genes: D7V20_07715 (A0A3A8F5N0)
  a (3S)-3-hydroxyacyl-CoA + NAD(+) = a 3-oxoacyl-CoA + NADH + H(+) [RHEA:22432]
